Ergot alkaloid biosynthesis in Botrytis paeoniae

Class: Alkaloid biosynthesis. Proteins placed by automatic annotation (unreviewed entries).

Other members. Genes: BPAE_0189g00030 (A0A4Z1FHA3), BPAE_0162g00290 (A0A4Z1FIZ7)
